Lipid metabolism > lipid degradation > sphingolipid degradation > ceramidase activities > neutral ceramidase (NCER)
Magnolia biondii, MapMan bin assignment (PLAZA 5.0)

Identifier: 5.7.5.2.1
Parent bin: Lipid metabolism > lipid degradation > sphingolipid degradation > ceramidase activities

Genes assigned to this bin (2):
- MBI08_g26492_MAGBIO
- MBI14_g32927_MAGBIO
